Valine, leucine and isoleucine biosynthesis - Pseudomonas chlororaphis PA23
KEGG pathway pch00290
Organism: Pseudomonas chlororaphis PA23 (Prokaryotes > Bacteria > other Gammaproteobacteria > Pseudomonas)
Derived from the reference map by orthology, which does not show that the pathway is active here.
Class: Metabolism > Amino acid metabolism

[Valine/isoleucine biosynthesis, pyruvate => valine / 2-oxobutanoate => isoleucine (module M00019, complete in this genome)]
1. Pyruvate => (S)-2-Acetolactate. (S)-2-Acetolactate + CO2 <=> 2 Pyruvate (R00226, EC 2.2.1.6). Catalysed by acetolactate synthase I/II/III large subunit: EY04_24525, EY04_26625; acetolactate synthase I/III small subunit: ilvH (EY04_26620).
2. (S)-2-Acetolactate <=> 3-Hydroxy-3-methyl-2-oxobutanoic acid (R05071, EC 1.1.1.86). Catalysed by ketol-acid reductoisomerase: EY04_26615.
3. 3-Hydroxy-3-methyl-2-oxobutanoic acid <=> (R)-2,3-Dihydroxy-3-methylbutanoate. (R)-2,3-Dihydroxy-3-methylbutanoate + NADP+ <=> 3-Hydroxy-3-methyl-2-oxobutanoic acid + NADPH + H+ (R04440, EC 1.1.1.86). Catalysed by ketol-acid reductoisomerase: EY04_26615.
Alternative to steps 2-3: (S)-2-Acetolactate => (R)-2,3-Dihydroxy-3-methylbutanoate. (R)-2,3-Dihydroxy-3-methylbutanoate + NADP+ <=> (S)-2-Acetolactate + NADPH + H+ (R04439, EC 1.1.1.86). Catalysed by ketol-acid reductoisomerase: EY04_26615.
4. (R)-2,3-Dihydroxy-3-methylbutanoate => 3-Methyl-2-oxobutanoic acid. (R)-2,3-Dihydroxy-3-methylbutanoate <=> 3-Methyl-2-oxobutanoic acid + H2O (R04441, EC 4.2.1.9). Catalysed by dihydroxy-acid dehydratase: EY04_31250.
5. 3-Methyl-2-oxobutanoic acid => L-Valine. L-Valine + 2-Oxoglutarate <=> 3-Methyl-2-oxobutanoic acid + L-Glutamate (R01214, EC 2.6.1.42). Catalysed by branched-chain amino acid aminotransferase: EY04_11450.
6. New starting compound: 2-Oxobutanoate => (S)-2-Aceto-2-hydroxybutanoate. Pyruvate + 2-Oxobutanoate <=> (S)-2-Aceto-2-hydroxybutanoate + CO2 (R08648, EC 2.2.1.6). Catalysed by acetolactate synthase I/II/III large subunit: EY04_24525, EY04_26625; acetolactate synthase I/III small subunit: ilvH.
7. (S)-2-Aceto-2-hydroxybutanoate <=> (R)-3-Hydroxy-3-methyl-2-oxopentanoate (R05069, EC 1.1.1.86). Catalysed by ketol-acid reductoisomerase: EY04_26615.
8. (R)-3-Hydroxy-3-methyl-2-oxopentanoate <=> (R)-2,3-Dihydroxy-3-methylpentanoate. (R)-2,3-Dihydroxy-3-methylpentanoate + NADP+ <=> (R)-3-Hydroxy-3-methyl-2-oxopentanoate + NADPH + H+ (R05068, EC 1.1.1.86). Catalysed by ketol-acid reductoisomerase: EY04_26615.
9. (R)-2,3-Dihydroxy-3-methylpentanoate => (S)-3-Methyl-2-oxopentanoic acid. (R)-2,3-Dihydroxy-3-methylpentanoate <=> (S)-3-Methyl-2-oxopentanoic acid + H2O (R05070, EC 4.2.1.9). Catalysed by dihydroxy-acid dehydratase: EY04_31250.
10. (S)-3-Methyl-2-oxopentanoic acid => L-Isoleucine. L-Isoleucine + 2-Oxoglutarate <=> (S)-3-Methyl-2-oxopentanoic acid + L-Glutamate (R02199, EC 2.6.1.42). Catalysed by branched-chain amino acid aminotransferase: EY04_11450.

[Leucine biosynthesis, 2-oxoisovalerate => 2-oxoisocaproate (module M00432, complete in this genome)]
1. 3-Methyl-2-oxobutanoic acid + Acetyl-CoA => alpha-Isopropylmalate. alpha-Isopropylmalate + CoA <=> Acetyl-CoA + 3-Methyl-2-oxobutanoic acid + H2O (R01213, EC 2.3.3.13). Catalysed by 2-isopropylmalate synthase: EY04_25180.
2. alpha-Isopropylmalate <=> (2R,3S)-3-Isopropylmalate. alpha-Isopropylmalate <=> 2-Isopropylmaleate + H2O (R03968, EC 4.2.1.33). Catalysed by 3-isopropylmalate/(R)-2-methylmalate dehydratase large subunit: EY04_09685; 3-isopropylmalate/(R)-2-methylmalate dehydratase small subunit: EY04_09690. Then: (2R,3S)-3-Isopropylmalate <=> 2-Isopropylmaleate + H2O (R04001, EC 4.2.1.33). Catalysed by 3-isopropylmalate/(R)-2-methylmalate dehydratase large subunit: EY04_09685; 3-isopropylmalate/(R)-2-methylmalate dehydratase small subunit: EY04_09690.
3. (2R,3S)-3-Isopropylmalate => 4-Methyl-2-oxopentanoate. (2R,3S)-3-Isopropylmalate + NAD+ <=> (2S)-2-Isopropyl-3-oxosuccinate + NADH + H+ (R04426, EC 1.1.1.85). Catalysed by 3-isopropylmalate dehydrogenase: EY04_09695. Then: 4-Methyl-2-oxopentanoate + CO2 <=> (2S)-2-Isopropyl-3-oxosuccinate (R01652). Non-enzymatic.

[Isoleucine biosynthesis, pyruvate => 2-oxobutanoate (module M00535, partly present)]
1. Pyruvate => (R)-2-Methylmalate. Reaction R07399. No gene is listed for this step.
2. (R)-2-Methylmalate => 2-Methylmaleate. (R)-2-Methylmalate <=> 2-Methylmaleate + H2O (R03896, EC 4.2.1.35). Catalysed by 3-isopropylmalate/(R)-2-methylmalate dehydratase large subunit: EY04_09685; 3-isopropylmalate/(R)-2-methylmalate dehydratase small subunit: EY04_09690.
3. 2-Methylmaleate => D-erythro-3-Methylmalate. 2-Methylmaleate + H2O <=> D-erythro-3-Methylmalate (R03898, EC 4.2.1.35). Catalysed by 3-isopropylmalate/(R)-2-methylmalate dehydratase large subunit: EY04_09685; 3-isopropylmalate/(R)-2-methylmalate dehydratase small subunit: EY04_09690.
4. D-erythro-3-Methylmalate => 2-Oxobutanoate. 2-Oxobutanoate + CO2 + NADH + H+ <=> D-erythro-3-Methylmalate + NAD+ (R00994, EC 1.1.1.85). Catalysed by 3-isopropylmalate dehydrogenase: EY04_09695.

[Further reactions]
L-Threonine => 2-Oxobutanoate. L-Threonine <=> 2-Oxobutanoate + Ammonia (R00996, EC 4.3.1.19). Catalysed by threonine dehydratase: EY04_31140; L-serine/L-threonine ammonia-lyase: EY04_12820.
3-Methyl-2-oxobutanoic acid <=> L-Valine. L-Valine + Pyruvate <=> 3-Methyl-2-oxobutanoic acid + L-Alanine (R01215, EC 2.6.1.66). Catalysed by alanine-synthesizing transaminase: EY04_21465.
3-Methyl-2-oxobutanoic acid => L-Valine. L-Valine + H2O + NAD+ <=> 3-Methyl-2-oxobutanoic acid + Ammonia + NADH + H+ (R01434, EC 1.4.1.9). Catalysed by leucine dehydrogenase: EY04_04270.
(S)-3-Methyl-2-oxopentanoic acid => L-Isoleucine. L-Isoleucine + NAD+ + H2O <=> (S)-3-Methyl-2-oxopentanoic acid + Ammonia + NADH + H+ (R02196, EC 1.4.1.9). Catalysed by leucine dehydrogenase: EY04_04270.
L-Leucine <=> 4-Methyl-2-oxopentanoate. L-Leucine + H2O + NAD+ <=> 4-Methyl-2-oxopentanoate + Ammonia + NADH + H+ (R01088, EC 1.4.1.9). Catalysed by leucine dehydrogenase: EY04_04270.
L-Leucine <=> 4-Methyl-2-oxopentanoate. L-Leucine + 2-Oxoglutarate <=> 4-Methyl-2-oxopentanoate + L-Glutamate (R01090, EC 2.6.1.42). Catalysed by branched-chain amino acid aminotransferase: EY04_11450.

[Modules complete in this genome]
Valine/isoleucine biosynthesis, pyruvate => valine / 2-oxobutanoate => isoleucine (M00019)
Isoleucine biosynthesis, threonine => 2-oxobutanoate => isoleucine (M00570)
Leucine biosynthesis, 2-oxoisovalerate => 2-oxoisocaproate (M00432)
